A KEGG organism pathway
Organism: Anaeromyxobacter dehalogenans 2CP-1 (Prokaryotes > Bacteria > Myxococcota > Anaeromyxobacter)
Genes are placed on KEGG's reference pathway by orthology. The organism may not use every step.

[Genes]
- A2cp1_3749: endonuclease III [K10773; EC 3.2.2.-, 4.2.99.18]
- A2cp1_4117: Uracil-DNA glycosylase superfamily [K03648; EC 3.2.2.27]
- A2cp1_2013: A/G-specific adenine glycosylase [K03575; EC 3.2.2.31]
- A2cp1_4387: DNA-3-methyladenine glycosylase [K03652; EC 3.2.2.21]
- A2cp1_0299: formamidopyrimidine-DNA glycosylase [K10563; EC 3.2.2.23, 4.2.99.18]
- A2cp1_4070: DNA-formamidopyrimidine glycosylase [K10563; EC 3.2.2.23, 4.2.99.18]
- A2cp1_1866: DNA-(apurinic or apyrimidinic site) lyase [K05522; EC 3.2.2.-, 4.2.99.18]
- A2cp1_1029: transcriptional regulator, AraC family [K13529; EC 3.2.2.21]
- A2cp1_1795: DNA-3-methyladenine glycosylase I [K01246; EC 3.2.2.20]
- A2cp1_1589: phage SPO1 DNA polymerase-related protein [K21929; EC 3.2.2.27]
- A2cp1_2785: phage SPO1 DNA polymerase-related protein [K21929; EC 3.2.2.27]
- A2cp1_3772: Uracil-DNA glycosylase superfamily [K21929; EC 3.2.2.27]
- A2cp1_0460: exodeoxyribonuclease III Xth [K01142; EC 3.1.11.2]
- A2cp1_1177: apurinic endonuclease Apn1 [K01151; EC 3.1.21.2]
- A2cp1_2646: DNA polymerase I [K02335; EC 2.7.7.7]
- A2cp1_1415: single-stranded-DNA-specific exonuclease RecJ [K07462; EC 3.1.-.-]
- A2cp1_0729: DNA ligase, NAD-dependent [K01972; EC 6.5.1.2]

The pathway described above: Base excision repair - Anaeromyxobacter dehalogenans 2CP-1
KEGG pathway acp03410
Class: Genetic Information Processing > Replication and repair
